Target: EIF1AD
Organism: Homo sapiens
Evidence: text mining, prediction, high-throughput screens or automatic expansion of pathway diagrams; not curated as such by hand
Identifier: Q8N9N8
Protein name: Probable RNA-binding protein EIF1AD

Text-mined or predicted regulation:
- Transcription factors without a cited paper, each regulates transcription of EIF1AD: CTCF, EGR1, FOXA1, HNF4A, SPI1, STAT1, TFAP2C [PAZAR, DoRothEA confidence D]; ELF5, ELK1 [ReMap, DoRothEA confidence D]; ELK4, GABPA [ENCODE-proximal]